MapMan bin: RNA biosynthesis > RNA polymerase II-dependent transcription > transcription co-activation > MEDIATOR complex > other components
Species: Coffea canephora
Database: MapMan bin assignment (PLAZA 5.0)
Identifier: 15.3.4.4.5
Parent bin: RNA biosynthesis > RNA polymerase II-dependent transcription > transcription co-activation > MEDIATOR complex
Child terms with annotated genes: RNA biosynthesis > RNA polymerase II-dependent transcription > transcription co-activation > MEDIATOR complex > other components > component MED25 (1); RNA biosynthesis > RNA polymerase II-dependent transcription > transcription co-activation > MEDIATOR complex > other components > component MED26 (1); RNA biosynthesis > RNA polymerase II-dependent transcription > transcription co-activation > MEDIATOR complex > other components > component MED34 (1)

RNA biosynthesis > RNA polymerase II-dependent transcription > transcription co-activation > MEDIATOR complex > other components > component MED25 (1):
Cc11_g10490

RNA biosynthesis > RNA polymerase II-dependent transcription > transcription co-activation > MEDIATOR complex > other components > component MED26 (1):
Cc00_g10950

RNA biosynthesis > RNA polymerase II-dependent transcription > transcription co-activation > MEDIATOR complex > other components > component MED34 (1):
Cc00_g05210
